Dimethylallyl diphosphate biosynthesis in Cryoendolithus antarcticus

Class: Isoprenoid biosynthesis. Proteins placed by automatic annotation (unreviewed entries).

Sub-pathway: dimethylallyl diphosphate from isopentenyl diphosphate
Step 1 of 1: isopentenyl-diphosphate Delta-isomerase (EC 5.3.3.2). Genes: B0A48_13954 (A0A1V8SLY0), B0A48_04804 (A0A1V8TDE6)
  isopentenyl diphosphate = dimethylallyl diphosphate [RHEA:23284]
